Organism: Klebsiella pneumoniae subsp. ozaenae. Proteins placed by automatic annotation (unreviewed entries).

Sub-pathway: dTMP from thymine
Step 1 of 2: thymidine phosphorylase (EC 2.4.2.4); pyrimidine-nucleoside phosphorylase (EC 2.4.2.2). Genes: deoA (NCTC5050_06778, A0A378C2V8)
  thymidine + phosphate = 2-deoxy-alpha-D-ribose 1-phosphate + thymine [RHEA:16037]

Pathway: dTMP biosynthesis via salvage pathway (pyrimidine metabolism) in Klebsiella pneumoniae subsp. ozaenae.
